L-lysine degradation via saccharopine pathway in Catenovulum agarivorans DS-2

Class: Amino-acid degradation. Proteins placed by automatic annotation (unreviewed entries).

Sub-pathway: glutaryl-CoA from L-lysine
Step 6 of 6: dihydrolipoyllysine-residue succinyltransferase (EC 2.3.1.61). Genes: DS2_01245 (W7QH81)
  N(6)-[(R)-dihydrolipoyl]-L-lysyl-[protein] + succinyl-CoA = N(6)-[(R)-S(8)-succinyldihydrolipoyl]-L-lysyl-[protein] + CoA [RHEA:15213]
